UDP-N-acetyl-alpha-D-glucosamine biosynthesis in Saccharobesus litoralis

Class: Nucleotide-sugar biosynthesis. Proteins placed by automatic annotation (unreviewed entries).

Sub-pathway: UDP-N-acetyl-alpha-D-glucosamine from N-acetyl-alpha-D-glucosamine 1-phosphate
Step 1 of 1: UDP-N-acetylglucosamine diphosphorylase (EC 2.7.7.23); glucosamine-1-phosphate N-acetyltransferase (EC 2.3.1.157). Genes: glmU (C2869_08270, A0A2S0VQD0)
  N-acetyl-alpha-D-glucosamine 1-phosphate + UTP + H(+) = UDP-N-acetyl-alpha-D-glucosamine + diphosphate [RHEA:13509]
  alpha-D-glucosamine 1-phosphate + acetyl-CoA = N-acetyl-alpha-D-glucosamine 1-phosphate + CoA + H(+) [RHEA:13725]
